Ether lipid metabolism - Helobdella robusta
KEGG pathway hro00565
Organism: Helobdella robusta (Eukaryotes > Animals > other Protostomes > Annelids)
The steps and any description are KEGG's general ones. This genome's genes are matched to them by orthology.
Class: Metabolism > Lipid metabolism

Sulfoglycolipids biosynthesis, ceramide/1-alkyl-2-acylglycerol => sulfatide/seminolipid (module M00067, complete in this genome):
Step 1: N-Acylsphingosine => Galactosylceramide. UDP-alpha-D-galactose + N-Acylsphingosine <=> UDP + Galactosylceramide (R01500, EC 2.4.1.47). Catalysed by ceramide galactosyltransferase: HELRODRAFT_177639, HELRODRAFT_186053.
Step 2: Galactosylceramide => Sulfatide. 3'-Phosphoadenylyl sulfate + Galactosylceramide <=> Adenosine 3',5'-bisphosphate + Sulfatide (R04017, EC 2.8.2.11). Catalysed by galactosylceramide sulfotransferase: HELRODRAFT_173384.
Step 3: New starting compound: 1-Alkyl-2-acylglycerol => Galactosyl-1-alkyl-2-acylglycerol. 1-Alkyl-2-acylglycerol + UDP-alpha-D-galactose <=> Galactosyl-1-alkyl-2-acylglycerol + UDP (R10804, EC 2.4.1.47). Catalysed by ceramide galactosyltransferase: HELRODRAFT_177639, HELRODRAFT_186053.
Step 4: Galactosyl-1-alkyl-2-acylglycerol => Seminolipid. 3'-Phosphoadenylyl sulfate + Galactosyl-1-alkyl-2-acylglycerol <=> Adenosine 3',5'-bisphosphate + Seminolipid (R10805, EC 2.8.2.11). Catalysed by galactosylceramide sulfotransferase: HELRODRAFT_173384.

Further reactions:
1-(1-Alkenyl)-sn-glycero-3-phosphocholine => sn-Glycero-3-phosphocholine. 1-(1-Alkenyl)-sn-glycero-3-phosphocholine + H2O <=> Aldehyde + sn-Glycero-3-phosphocholine (R02745, EC 3.3.2.2). Catalysed by alkenylglycerophosphocholine hydrolase: HELRODRAFT_185384.
sn-Glycero-3-phosphoethanolamine => 1-(1-Alkenyl)-sn-glycero-3-phosphoethanolamine. 1-(1-Alkenyl)-sn-glycero-3-phosphoethanolamine + H2O <=> Aldehyde + sn-Glycero-3-phosphoethanolamine (R03415, EC 3.3.2.2). Catalysed by alkenylglycerophosphocholine hydrolase: HELRODRAFT_185384.
O-1-Alk-1-enyl-2-acyl-sn-glycero-3-phosphoethanolamine => 1-(1-Alkenyl)-sn-glycero-3-phosphoethanolamine. O-1-Alk-1-enyl-2-acyl-sn-glycero-3-phosphoethanolamine + H2O <=> 1-(1-Alkenyl)-sn-glycero-3-phosphoethanolamine + Carboxylate (R07379, EC 3.1.1.4). Catalysed by secretory phospholipase A2: HELRODRAFT_64375.
1-(1-Alkenyl)-sn-glycero-3-phosphoethanolamine => 1-(1-Alkenyl)-sn-glycero-3-phosphate. 1-(1-Alkenyl)-sn-glycero-3-phosphoethanolamine + H2O <=> 1-(1-Alkenyl)-sn-glycero-3-phosphate + Ethanolamine (R07388, EC 3.1.4.39). Catalysed by lysophospholipase D: HELRODRAFT_115387.
O-1-Alk-1-enyl-2-acyl-sn-glycero-3-phosphoethanolamine <=> 1-Alkenyl-2-acylglycerol. O-1-Alk-1-enyl-2-acyl-sn-glycero-3-phosphoethanolamine + CMP <=> 1-Alkenyl-2-acylglycerol + CDP-ethanolamine (R07384, EC 2.7.8.1). Catalysed by ethanolaminephosphotransferase: HELRODRAFT_115001.
O-1-Alk-1-enyl-2-acyl-sn-glycero-3-phosphoethanolamine => 2-Acyl-1-(1-alkenyl)-sn-glycero-3-phosphate. O-1-Alk-1-enyl-2-acyl-sn-glycero-3-phosphoethanolamine + H2O <=> 2-Acyl-1-(1-alkenyl)-sn-glycero-3-phosphate + Ethanolamine (R07385, EC 3.1.4.4). Catalysed by phospholipase D3/4: HELRODRAFT_116577.
2-Acetyl-1-alkyl-sn-glycero-3-phosphocholine => 1-Organyl-2-lyso-sn-glycero-3-phosphocholine. 2-Acetyl-1-alkyl-sn-glycero-3-phosphocholine + H2O <=> 1-Organyl-2-lyso-sn-glycero-3-phosphocholine + Acetate (R04452, EC 3.1.1.47). Catalysed by platelet-activating factor acetylhydrolase IB subunit alpha: HELRODRAFT_86926; platelet-activating factor acetylhydrolase IB subunit beta/gamma: HELRODRAFT_163653.
1-Organyl-2-lyso-sn-glycero-3-phosphocholine => 2-Acetyl-1-alkyl-sn-glycero-3-phosphocholine. Acetyl-CoA + 1-Organyl-2-lyso-sn-glycero-3-phosphocholine <=> CoA + 2-Acetyl-1-alkyl-sn-glycero-3-phosphocholine (R03437, EC 2.3.1.67). Catalysed by lysophosphatidylcholine acyltransferase / lyso-PAF acetyltransferase: HELRODRAFT_191907.
1-Organyl-2-lyso-sn-glycero-3-phosphocholine => 1-Radyl-2-acyl-sn-glycero-3-phosphocholine. Acyl-CoA + 1-Organyl-2-lyso-sn-glycero-3-phosphocholine <=> CoA + 1-Radyl-2-acyl-sn-glycero-3-phosphocholine (R03438, EC 2.3.1.23). Catalysed by lysophosphatidylcholine acyltransferase / lyso-PAF acetyltransferase: HELRODRAFT_191907.
1-Radyl-2-acyl-sn-glycero-3-phosphocholine => 1-Organyl-2-lyso-sn-glycero-3-phosphocholine. 1-Radyl-2-acyl-sn-glycero-3-phosphocholine + H2O <=> 1-Organyl-2-lyso-sn-glycero-3-phosphocholine + Carboxylate (R07387, EC 3.1.1.4). Catalysed by secretory phospholipase A2: HELRODRAFT_64375.
2-Acyl-1-alkyl-sn-glycero-3-phosphate => 1-Alkyl-2-acylglycerol. 2-Acyl-1-alkyl-sn-glycero-3-phosphate + H2O <=> 1-Alkyl-2-acylglycerol + Orthophosphate (R04162, EC 3.1.3.4). Catalysed by phospholipid phosphatase: HELRODRAFT_116983, HELRODRAFT_186273, HELRODRAFT_193353, HELRODRAFT_194939.
1-Alkyl-2-acylglycerol => 1-Alkyl-2-acylglycerophosphoethanolamine. CDP-ethanolamine + 1-Alkyl-2-acylglycerol <=> CMP + 1-Alkyl-2-acylglycerophosphoethanolamine (R06364, EC 2.7.8.1). Catalysed by ethanolaminephosphotransferase: HELRODRAFT_115001.
1-Alkyl-2-acylglycerophosphoethanolamine => O-1-Alk-1-enyl-2-acyl-sn-glycero-3-phosphoethanolamine. 1-Alkyl-2-acylglycerophosphoethanolamine + 2 Ferrocytochrome b5 + Oxygen + 2 H+ <=> O-1-Alk-1-enyl-2-acyl-sn-glycero-3-phosphoethanolamine + 2 Ferricytochrome b5 + 2 H2O (R04571, EC 1.14.19.77). Catalysed by plasmanylethanolamine desaturase: HELRODRAFT_111107.
Acylglycerone phosphate => O-Alkylglycerone phosphate. Acylglycerone phosphate + Long-chain alcohol <=> O-Alkylglycerone phosphate + Long-chain acid anion (R04311, EC 2.5.1.26). Catalysed by alkyldihydroxyacetonephosphate synthase: HELRODRAFT_185203.

Other genes on the map:
[EC:3.1.4.39]

Modules complete in this genome:
Sulfoglycolipids biosynthesis, ceramide/1-alkyl-2-acylglycerol => sulfatide/seminolipid (M00067)
